EMBL GEMs Francisella tularensis subsp tularensis SCHU S4: Valine, leucine and isoleucine degradation
Organism: Francisella tularensis subsp tularensis SCHU S4
3 reactions and 2 genes.
The model file names no subsystems; reactions are grouped by the subsystem or pathway that their identifiers have in BiGG, VMH, KEGG or MetaCyc, so a group may be only a fragment of its pathway.

reaction | equation | compartment | EC | gene rule | PMID
ECOAH9ir: 2 Methylprop 2 enoyl CoA  2 Methylbut 2 enoyl CoA | H2O + Trans-2-Methylbut-2-enoyl-CoA <-> (S)-3-Hydroxy-2-methylbutyryl-CoA | cytosol | 4.2.1.17 | - | -
HACD9: 3 hydroxyacyl CoA dehydrogenase  2 Methylacetoacetyl CoA | NAD+ + (S)-3-Hydroxy-2-methylbutyryl-CoA <-> H+ + NADH + 2-Methyl-3-acetoacetyl-CoA | cytosol | 1.1.1.35 | YP_170460.1 | -
MACCOAT: 2-Methylacetyl-CoA thiolase | CoA + 2-Methyl-3-acetoacetyl-CoA -> Acetyl-CoA + Propanoyl-CoA | cytosol | 2.3.1.9 | YP_170461.1 | -

Genes: YP_170460.1, YP_170461.1